# Protein translocation > endoplasmic reticulum > GET post-translational insertion system > component GET3

Organism: Acer truncatum
Source: MapMan bin assignment (PLAZA 5.0)

Genes assigned to this bin (1):
- Atru.chr5.384

Identifier: 23.3.2.1
Parent bin: Protein translocation > endoplasmic reticulum > GET post-translational insertion system
